Biotin metabolism in Capnocytophaga sp oral taxon 329 str F0087
Subsystem of AGORA2 Capnocytophaga sp oral taxon 329 str F0087, a genome-scale metabolic model of Capnocytophaga sp oral taxon 329 str F0087, version 2.01. It holds 5 reactions and 6 genes.

reaction | equation | compartment | EC | gene rule | PMID
8-amino-7-oxononanoate synthase | L-alanine + proton + Pimeloyl-CoA ⇌ 8-Amino-7-oxononanoate + Carbon dioxide + Coenzyme A | cytosol | 2.3.1.47 | HMPREF9074_RS01710 | -
adenosylmethionine-8-amino-7-oxononanoate transaminase | 8-Amino-7-oxononanoate + S-Adenosyl-L-methionine ⇌ S-Adenosyl-4-methylthio-2-oxobutanoate + 7,8-Diaminononanoate | cytosol | 2.6.1.62 | HMPREF9074_RS03850 | -
dethiobiotin synthase | ATP + Carbon dioxide + 7,8-Diaminononanoate → ADP + Dethiobiotin + 3 proton + hydrogenphosphate | cytosol | 6.3.3.3 | HMPREF9074_RS07770 | -
Biotin synthase | S-Adenosyl-L-methionine + Dethiobiotin + Sulfur → Biotin + 5-Deoxyadenosine + proton + L-methionine | cytosol | 2.8.1.6 | HMPREF9074_RS05035 | -
biotin-carboxyl-carrier-protein:carbon-dioxide ligase (ADP-forming) | Holocarboxylase (biotin covalent bound to Lys residue of apoC) + ATP + Bicarbonate → ADP + Carboxybiotin-carboxyl-carrier protein + proton + hydrogenphosphate | cytosol | - | unknown gene and HMPREF9074_RS01145 and unknown gene and HMPREF9074_RS01140 | -